MapMan bin: Cell cycle organisation > cytokinesis > cell-plate formation > SNARE cell-plate vesicle fusion complex > R-SNARE component VAMP721/VAMP722
Species: Sorghum bicolor
Database: MapMan bin assignment (PLAZA 5.0)
Identifier: 13.4.2.3.4
Parent bin: Cell cycle organisation > cytokinesis > cell-plate formation > SNARE cell-plate vesicle fusion complex

Genes assigned to this bin (5):
- LOC8081813 (vesicle-associated membrane protein 724)
- LOC8063672 (vesicle-associated membrane protein 721)
- Sobic.001G493600
- LOC8061143 (vesicle-associated membrane protein 721)
- LOC8072882 (vesicle-associated membrane protein 721)
